# ACKR3
Organism: Macaca mulatta

Ligands in cell-cell communication lists:
CXCL11: listed by ConnectomeDB2025; inferred from the human pair; PMID 16940167, 27875312, 29180449
CXCL12: listed by ConnectomeDB2025; inferred from the human pair; PMID 16107333, 16940167, 20956518
MIF (Macrophage migration inhibitory factor): listed by ConnectomeDB2025; inferred from the human pair; PMID 26139098
PDYN: listed by ConnectomeDB2025; inferred from the human pair; PMID 32561830
TFF3: listed by ConnectomeDB2025; inferred from the human pair; PMID 26780310